L-lysine degradation via saccharopine pathway in Pseudomonas karstica

Class: Amino-acid degradation. Proteins placed by automatic annotation (unreviewed entries).

Sub-pathway: glutaryl-CoA from L-lysine
Step 6 of 6: dihydrolipoyllysine-residue succinyltransferase (EC 2.3.1.61). Genes: odhB (GIR22_13455, A0A7X2UZ51)
  N(6)-[(R)-dihydrolipoyl]-L-lysyl-[protein] + succinyl-CoA = N(6)-[(R)-S(8)-succinyldihydrolipoyl]-L-lysyl-[protein] + CoA [RHEA:15213]
